# DNA replication - Aureococcus anophagefferens
KEGG pathway aaf03030
Organism: Aureococcus anophagefferens (Eukaryotes > Protists > Stramenopiles > Pelagophytes)
Projected from a reference pathway through KEGG orthologs, so not all of it need apply to this organism.
Class: Genetic Information Processing > Replication and repair

## Genes
* AURANDRAFT_6827: hypothetical protein [K03470; EC 3.1.26.4]
* AURANDRAFT_27651: hypothetical protein [K02335; EC 2.7.7.7]
* AURANDRAFT_71962: hypothetical protein [K07466]
* AURANDRAFT_70163: hypothetical protein [K04802]
* AURANDRAFT_19112: hypothetical protein [K04799; EC 3.1.-.-]
* AURANDRAFT_53007: hypothetical protein [K04799; EC 3.1.-.-]
* AURANDRAFT_36790: hypothetical protein [K10747; EC 6.5.1.1, 6.5.1.6, 6.5.1.7]
* AURANDRAFT_30667: hypothetical protein [K02320; EC 2.7.7.7]
* AURANDRAFT_58835: hypothetical protein [K02684; EC 2.7.7.102]
* AURANDRAFT_29345: hypothetical protein [K02685]
* AURANDRAFT_23037: hypothetical protein [K02327; EC 2.7.7.7]
* POLB (AURANDRAFT_60424): putative DNA polymerase B [K02327; EC 2.7.7.7]
* AURANDRAFT_33973: hypothetical protein [K02324; EC 2.7.7.7]
* AURANDRAFT_72694: hypothetical protein [K02325; EC 2.7.7.7]
* AURANDRAFT_16670: hypothetical protein [K02326; EC 2.7.7.7]
* AURANDRAFT_33730: hypothetical protein [K02540; EC 5.6.2.3]
* AURANDRAFT_38649: hypothetical protein [K02540; EC 5.6.2.3]
* AURANDRAFT_38636: hypothetical protein [K02541; EC 5.6.2.3]
* AURANDRAFT_70336: hypothetical protein [K02541; EC 5.6.2.3]
* AURANDRAFT_33815: hypothetical protein [K02212; EC 5.6.2.3]
* AURANDRAFT_38450: hypothetical protein [K02209; EC 5.6.2.3]
* AURANDRAFT_39241: hypothetical protein [K02209; EC 5.6.2.3]
* AURANDRAFT_24050: hypothetical protein [K02542; EC 5.6.2.3]
* AURANDRAFT_53352: hypothetical protein [K02210; EC 5.6.2.3]
* AURANDRAFT_72178: hypothetical protein [K02210; EC 5.6.2.3]
* AURANDRAFT_32654: hypothetical protein [K10739]
* AURANDRAFT_20224: hypothetical protein [K10754]
* AURANDRAFT_59087: hypothetical protein [K10755]
* AURANDRAFT_69595: hypothetical protein [K10756]
* AURANDRAFT_12637: hypothetical protein [K10743; EC 3.1.26.4]
* AURANDRAFT_4733: hypothetical protein
